One subsystem of YL32 (AGStecher/OMM12-Resource), a genome-scale metabolic model of Enterocloster clostridioformis: 3 reactions and 2 genes.

1. L-Glutamine amidohydrolase, EC 3.5.1.38, 3.5.1.2
   H2O + L-Glutamine => L-Glutamate + NH3  (cytosol)
   Genes: QQQ99354_1

2. L-Glutamate:tRNA(Glu) ligase (AMP-forming), EC 6.1.1.17
   ATP + L-Glutamate + tRNA-Glu => PPi + H+ + AMP + L-Glutamyl-tRNA-Glu  (cytosol)
   Genes: QQQ99676_1

3. D-Glutamine amidohydrolase, EC 3.5.1.38, 3.5.1.2
   H2O + D-Glutamine => NH3 + D-Glutamate  (cytosol)
   Genes: QQQ99354_1

Subsystem: glutaminyl-tRNAgln biosynthesis via transamidation